Glucan Metabolism in Moorea producens PAL 8 15 08 1
Subsystem of EMBL GEMs Moorea producens PAL 8 15 08 1, a genome-scale metabolic model of Moorea producens PAL 8 15 08 1. It holds 3 reactions and 1 gene.
The model file names no subsystems; reactions are grouped by the subsystem or pathway that their identifiers have in BiGG, VMH, KEGG or MetaCyc, so a group may be only a fragment of its pathway.

reaction | equation | compartment | EC | gene rule | PMID
GLS2e: Glucan hydrolysis by beta-1,4- and beta-1,3 glucosidase | 249 H2O + Beta-1,3/1,4-glucan (Barley, n=1500, Glc beta1->3,4 Glc) → 250 Beta-1,3/1,4-glucan (Barley, n=6, Glc beta1->3,4 Glc) | extracellular space | - | WP_070390588.1 | -
GLS3e: Glucan hydrolysis by beta-1,4- and beta-1,3 glucosidase | 309 H2O + Beta-1,3/1,4-glucan (Barley, n=1500, Glc beta1->3,4 Glc) → 180 Beta-1,3/1,4-glucan (Barley, n=4, Glc beta1->3,4 Glc) + 130 Beta-1,3/1,4-glucan (Barley, n=6, Glc beta1->3,4 Glc) | extracellular space | - | WP_070390588.1 | -
GLSe: Glucan hydrolysis by beta-1,4- and beta-1,3 glucosidase | 374 H2O + Beta-1,3/1,4-glucan (Barley, n=1500, Glc beta1->3,4 Glc) → 375 Beta-1,3/1,4-glucan (Barley, n=4, Glc beta1->3,4 Glc) | extracellular space | - | WP_070390588.1 | -